EMBL GEMs Lactobacillus thailandensis DSM 22698 JCM 13996: Nucleotide Metabolism
Organism: Lactobacillus thailandensis DSM 22698 JCM 13996
4 reactions and 4 genes.
The model file names no subsystems; reactions are grouped by the subsystem or pathway that their identifiers have in BiGG, VMH, KEGG or MetaCyc, so a group may be only a fragment of its pathway.

- AMP + Inorganic triphosphate <=> ADP + Diphosphate in the cytosol. Adenylate kinase (Inorganic triphosphate) (EC 2.7.4.3), encoded by WP_054750932.1.
- CMP + H+ + H2O => Ammonium + UMP in the cytosol. CMP deaminase (EC 3.5.4.12), encoded by WP_054750539.1.
- ATP + Ammonium + UTP => ADP + CTP + 2 H+ + Phosphate in the cytosol. CTP synthase  NH3 (EC 6.3.4.2), encoded by WP_054750157.1.
- H+ + H2O + 5-Methylcytosine <=> Ammonium + Thymine in the cytosol. 5-Methylcytosine aminohydrolase (EC 3.5.4.1), encoded by WP_054750561.1.

Genes: WP_054750932.1, WP_054750539.1, WP_054750157.1, WP_054750561.1